7,8-dihydroneopterin triphosphate biosynthesis in Corynebacterium pelargi

Class: Cofactor biosynthesis. Proteins placed by automatic annotation (unreviewed entries).

Sub-pathway: 7,8-dihydroneopterin triphosphate from GTP
Step 1 of 1: GTP cyclohydrolase I (EC 3.5.4.16). Genes: folE (CPELA_01605, A0A410W6Q3)
  GTP + H2O = 7,8-dihydroneopterin 3'-triphosphate + formate + H(+) [RHEA:17473]
